Pyridoxine 5'-phosphate biosynthesis in Pseudochrobactrum saccharolyticum

Class: Cofactor biosynthesis. Proteins placed by automatic annotation (unreviewed entries).

Sub-pathway: pyridoxine 5'-phosphate from D-erythrose 4-phosphate
Step 4 of 5: 4-hydroxythreonine-4-phosphate dehydrogenase (EC 1.1.1.262). Genes: pdxA (HNQ68_003250, A0A7W8ERN3)
  4-(phosphooxy)-L-threonine + NAD(+) = 3-amino-2-oxopropyl phosphate + CO2 + NADH [RHEA:32275]
Step 5 of 5: pyridoxine 5'-phosphate synthase (EC 2.6.99.2). Genes: pdxJ (HNQ68_002431, A0A7W8AMB2)
  3-amino-2-oxopropyl phosphate + 1-deoxy-D-xylulose 5-phosphate = pyridoxine 5'-phosphate + phosphate + 2 H2O + H(+) [RHEA:15265]
